Cell wall organisation > cutin and suberin > export > suberin/cutin lipid exporter (DSO)
Petunia axillaris, MapMan bin assignment (PLAZA 5.0)

Identifier: 21.9.4.1
Parent bin: Cell wall organisation > cutin and suberin > export

Genes assigned to this bin (2):
- Peaxi162Scf01390g00033
- Peaxi162Scf00763g00121
